A KEGG organism pathway
Organism: Streptococcus infantarius subsp. infantarius (Prokaryotes > Bacteria > Bacilli > Streptococcus)
Projected from a reference pathway through KEGG orthologs, so not all of it need apply to this organism.

Reaction sequence 1 (genes listed for only part of it):
1. Pyruvate => (R)-2-Methylmalate. Reaction R07399. No gene is listed for this step.
2. (R)-2-Methylmalate <=> 2-Methylmaleate. (R)-2-Methylmalate <=> 2-Methylmaleate + H2O (R03896, EC 4.2.1.35). Catalysed by 3-isopropylmalate/(R)-2-methylmalate dehydratase large subunit: leuC (Sinf_0594); 3-isopropylmalate/(R)-2-methylmalate dehydratase small subunit: leuD (Sinf_0595).
3. 2-Methylmaleate <=> D-erythro-3-Methylmalate. 2-Methylmaleate + H2O <=> D-erythro-3-Methylmalate (R03898, EC 4.2.1.35). Catalysed by 3-isopropylmalate/(R)-2-methylmalate dehydratase large subunit: leuC; 3-isopropylmalate/(R)-2-methylmalate dehydratase small subunit: leuD.
4. D-erythro-3-Methylmalate <=> 2-Oxobutanoate. 2-Oxobutanoate + CO2 + NADH + H+ <=> D-erythro-3-Methylmalate + NAD+ (R00994, EC 1.1.1.85). Catalysed by 3-isopropylmalate dehydrogenase: leuB (Sinf_0592).

Further reactions:
  Pyruvate => (S)-2-Acetolactate. (S)-2-Acetolactate + CO2 <=> 2 Pyruvate (R00226, EC 2.2.1.6). Catalysed by acetolactate synthase I/II/III large subunit: ilvB (Sinf_0288), alsS (Sinf_0653); acetolactate synthase I/III small subunit: ilvH (Sinf_0289).
  (S)-2-Acetolactate => (R)-Acetoin. (S)-2-Acetolactate <=> (R)-Acetoin + CO2 (R02948, EC 4.1.1.5). Catalysed by acetolactate decarboxylase: alsD (Sinf_0654).

This pathway is C5-Branched dibasic acid metabolism - Streptococcus infantarius subsp. infantarius.
KEGG pathway sif00660
Class: Metabolism > Carbohydrate metabolism
